Organism: Pseudomonas frederiksbergensis. Proteins placed by automatic annotation (unreviewed entries).

Sub-pathway: L-kynurenine from L-tryptophan
Step 1 of 2: tryptophan 2,3-dioxygenase (EC 1.13.11.11). Genes: kynA (BLL42_09825, A0A1J0EJ68), kynA (BK666_31735, A0A423JJF6)
  L-tryptophan + O2 = N-formyl-L-kynurenine [RHEA:24536]
Step 2 of 2: arylformamidase (EC 3.5.1.9). Genes: kynB (BLL42_09830, A0A1J0EJF8), kynB (BK666_31740, A0A423JJC9)
  N-formyl-L-kynurenine + H2O = L-kynurenine + formate + H(+) [RHEA:13009]

Pathway: L-tryptophan degradation via kynurenine pathway (amino-acid degradation) in Pseudomonas frederiksbergensis.
